Organism: Utricularia gibba
Source: MapMan bin assignment (PLAZA 5.0)

Genes assigned to this bin (10):
unitig_32.g10673, unitig_26.g9627, unitig_21.g20282, unitig_899.g15516, unitig_88.g27778, unitig_749.g13470, unitig_699.g19247, unitig_27.g24969, unitig_748.g7673, unitig_37.g12277

MapMan bin: Protein homeostasis > proteolysis > serine-type peptidase activities > S1-class protease (Deg)
Identifier: 19.4.2.3
Parent bin: Protein homeostasis > proteolysis > serine-type peptidase activities
